Tuberculosis - Mycobacterium paraterrae
KEGG pathway mpaa05152
Organism: Mycobacterium paraterrae (Prokaryotes > Bacteria > Actinomycetota > Mycobacterium)
The steps and any description are KEGG's general ones. This genome's genes are matched to them by orthology.
Class: Human Diseases > Infectious disease: bacterial

## Interactions and regulation (reference wiring, genes placed by orthology)
  Key: -> activation, -| inhibition, => induced expression, =| repressed expression, --- binding, -+- dissociation, ..> indirect effect, -/- lost interaction, ... state change.
  MKK62_18955 [sapM] -| 1-Phosphatidyl-1D-myo-inositol 3-phosphate (dephosphorylation)

## Genes
  MKK62_00380: MBL fold metallo-hydrolase [K14952]
  MKK62_00765: lipoprotein LpqH [K14953]
  MKK62_14870: lipoprotein LpqH [K14953]
  MKK62_21840: lipoprotein LpqH [K14953]
  MKK62_14060: LppX_LprAFG lipoprotein [K14954]
  pstS (MKK62_03330): phosphate ABC transporter substrate-binding protein PstS [K02040]
  pstS (MKK62_03630): phosphate ABC transporter substrate-binding protein PstS [K02040]
  pstS (MKK62_03650): phosphate ABC transporter substrate-binding protein PstS [K02040]
  pstS (MKK62_18865): phosphate ABC transporter substrate-binding protein PstS [K02040]
  pstS (MKK62_19995): phosphate ABC transporter substrate-binding protein PstS [K02040]
  dnaK (MKK62_22415): molecular chaperone DnaK [K04043]
  groL (MKK62_19440): chaperonin GroEL [K04077; EC 5.6.1.7]
  groL (MKK62_21605): chaperonin GroEL [K04077; EC 5.6.1.7]
  MKK62_05165: WXG100 family type VII secretion target [K14956]
  MKK62_05430: WXG100 family type VII secretion target [K14956]
  MKK62_06545: WXG100 family type VII secretion target [K14956]
  MKK62_06550: WXG100 family type VII secretion target [K14956]
  MKK62_12105: WXG100 family type VII secretion target [K14956]
  MKK62_13880: WXG100 family type VII secretion target [K14956]
  MKK62_13885: type VII secretion protein EsxS [K14956]
  MKK62_14565: WXG100 family type VII secretion target [K14956]
  MKK62_18100: WXG100 family type VII secretion target [K14956]
  MKK62_19555: WXG100 family type VII secretion target [K14956]
  MKK62_19560: WXG100 family type VII secretion target [K14956]
  MKK62_21225: WXG100 family type VII secretion target [K14956]
  MKK62_21230: WXG100 family type VII secretion target [K14956]
  MKK62_22785: WXG100 family type VII secretion target [K14956]
  MKK62_22790: WXG100 family type VII secretion target [K14956]
  MKK62_18955: alkaline phosphatase family protein [K21302; EC 3.1.3.64]
  MKK62_21915: serine/threonine-protein kinase PknG [K14949; EC 2.7.11.1]
